Benzoate degradation - Citrobacter sp. TSA-1
KEGG pathway cib00362
Organism: Citrobacter sp. TSA-1 (Prokaryotes > Bacteria > Enterobacteria > Citrobacter)
Derived from the reference map by orthology, which does not show that the pathway is active here.
Class: Metabolism > Xenobiotics biodegradation and metabolism

Reactions
  Cyclohexane-1-carboxylate => trans-4-Hydroxycyclohexanecarboxylate. Cyclohexane-1-carboxylate + 2 Reduced ferredoxin + Oxygen + 2 H+ <=> trans-4-Hydroxycyclohexanecarboxylate + 2 Oxidized ferredoxin + H2O (R13327, EC 1.14.15.40). Catalysed by 3-phenylpropionate/trans-cinnamate dioxygenase ferredoxin reductase component: HF677_006305; ferredoxin, 2Fe-2S: fdx (HF677_006445).
  2-Hydroxy-2,4-pentadienoate => 4-Hydroxy-2-oxopentanoate. 2-Hydroxy-2,4-pentadienoate + H2O <=> 4-Hydroxy-2-oxopentanoate (R02601, EC 4.2.1.80). Catalysed by 2-keto-4-pentenoate hydratase: mhpD (HF677_018180).
  4-Hydroxy-2-oxopentanoate => Acetaldehyde + Pyruvate. Acetaldehyde + Pyruvate <=> 4-Hydroxy-2-oxopentanoate (R00750, EC 4.1.3.39). Catalysed by 4-hydroxy 2-oxovalerate aldolase: dmpG (HF677_018170).
  Acetaldehyde <=> Acetyl-CoA. Acetaldehyde + CoA + NAD+ <=> Acetyl-CoA + NADH + H+ (R00228, EC 1.2.1.10). Catalysed by acetaldehyde dehydrogenase: HF677_018175.
  2-Hydroxymuconate <=> gamma-Oxalocrotonate (R03966, EC 5.3.2.6). Catalysed by 4-oxalocrotonate tautomerase: pptA (HF677_011730), HF677_012625.
  3-Oxoadipyl-CoA => Succinyl-CoA + Acetyl-CoA. Succinyl-CoA + Acetyl-CoA <=> CoA + 3-Oxoadipyl-CoA (R00829, EC 2.3.1.16). Catalysed by acetyl-CoA acyltransferase: fadI (HF677_007210), fadA (HF677_024640).
  3-Carboxy-cis,cis-muconate => 2-Carboxy-2,5-dihydro-5-oxofuran-2-acetate. 2-Carboxy-2,5-dihydro-5-oxofuran-2-acetate <=> 3-Carboxy-cis,cis-muconate (R03307, EC 5.5.1.2). Catalysed by 3-carboxy-cis,cis-muconate cycloisomerase: HF677_007035.
  2-Carboxy-2,5-dihydro-5-oxofuran-2-acetate <=> 2-Oxo-2,3-dihydrofuran-5-acetate. 2-Carboxy-2,5-dihydro-5-oxofuran-2-acetate <=> 2-Oxo-2,3-dihydrofuran-5-acetate + CO2 (R03470, EC 4.1.1.44). Catalysed by 4-carboxymuconolactone decarboxylase: HF677_022610.
  3-Hydroxypimeloyl-CoA => 3-Oxopimeloyl-CoA. 3-Hydroxypimeloyl-CoA + NAD+ <=> 3-Oxopimeloyl-CoA + NADH + H+ (R05305, EC 1.1.1.35). Catalysed by 3-hydroxyacyl-CoA dehydrogenase / enoyl-CoA hydratase / 3-hydroxybutyryl-CoA epimerase: fadJ (HF677_007215); 3-hydroxyacyl-CoA dehydrogenase / enoyl-CoA hydratase / 3-hydroxybutyryl-CoA epimerase / enoyl-CoA isomerase: fadB (HF677_024645).
  3-Oxopimeloyl-CoA => Glutaryl-CoA. 3-Oxopimeloyl-CoA + CoA <=> Glutaryl-CoA + Acetyl-CoA (R05586, EC 2.3.1.16). Catalysed by acetyl-CoA acyltransferase: fadI, fadA.
  Crotonoyl-CoA => (S)-3-Hydroxybutanoyl-CoA. (S)-3-Hydroxybutanoyl-CoA <=> Crotonoyl-CoA + H2O (R03026, EC 4.2.1.17). Catalysed by 3-hydroxyacyl-CoA dehydrogenase / enoyl-CoA hydratase / 3-hydroxybutyryl-CoA epimerase: fadJ; 3-hydroxyacyl-CoA dehydrogenase / enoyl-CoA hydratase / 3-hydroxybutyryl-CoA epimerase / enoyl-CoA isomerase: fadB.
  (S)-3-Hydroxybutanoyl-CoA => Acetoacetyl-CoA. (S)-3-Hydroxybutanoyl-CoA + NADP+ <=> Acetoacetyl-CoA + NADPH + H+ (R01976, EC 1.1.1.157). Catalysed by 3-hydroxybutyryl-CoA dehydrogenase: HF677_011845.
  Acetoacetyl-CoA => Acetyl-CoA. 2 Acetyl-CoA <=> CoA + Acetoacetyl-CoA (R00238, EC 2.3.1.16, 2.3.1.9). Catalysed by acetyl-CoA C-acetyltransferase: HF677_004355, HF677_007930, HF677_011850; acetyl-CoA acyltransferase: fadI, fadA.
  3-Hydroxybenzoate => 2,5-Dihydroxybenzoate. 3-Hydroxybenzoate + Oxygen + NADH + H+ <=> 2,5-Dihydroxybenzoate + NAD+ + H2O (R02589, EC 1.14.13.24). Catalysed by 3-hydroxybenzoate 6-monooxygenase: HF677_008440.
